# appa
Organism: Danio rerio

Receptors in cell-cell communication lists:
1. cd74a: listed by CellChatDB; APP signalling; cell-cell contact; PMID 19849849
2. cd74b: listed by CellChatDB; APP signalling; cell-cell contact; PMID 19849849